Photosynthesis - Malus sylvestris (European crab apple)
KEGG pathway msyl00195
Organism: Malus sylvestris (European crab apple) (Eukaryotes > Plants > Eudicots > Rose family)
Derived from the reference map by orthology, which does not show that the pathway is active here.
Class: Metabolism > Energy metabolism

Photosynthesis in green plants and specialized bacteria is the process of utilizing light energy to synthesize organic compounds from carbon dioxide and water. It consists of the light dependent part (light reaction) and the light independent part (dark reaction, carbon fixation). The light reaction takes place in thylakoid, a membrane-bound compartment inside chloroplasts and cyanobacteria. The light energy is used by photosystems I and II to generate proton motive force and reducing power (NADPH or NADH). The proton motive force is used by ATP synthase to generate ATP, essentially in the same way as the mitochondrial respiratory chain. The supplies of ATP and NAD(P)H are then used to fix carbon dioxide.

Reactions:
  Plastoquinol + Oxidized plastocyanin => Plastoquinone + Reduced plastocyanin. Plastoquinol + 2 Oxidized plastocyanin + 2 H+ <=> Plastoquinone + 2 Reduced plastocyanin + 4 H+ (R03817, EC 7.1.1.6). Catalysed by cytochrome b6-f complex iron-sulfur subunit: 126583394, 126612173.
  Plastoquinone + H2O => Plastoquinol + Oxygen. 2 H2O + 2 Plastoquinone + 4 hn <=> Oxygen + 2 Plastoquinol (R09503, EC 1.10.3.9). Catalysed by photosystem II P680 reaction center D1 protein: psbA (71712389), 126607098, 126608299; photosystem II P680 reaction center D2 protein: psbD (71712414), 126609124.
  Reduced plastocyanin + Oxidized ferredoxin => Oxidized plastocyanin + Reduced ferredoxin. Reduced plastocyanin + Oxidized ferredoxin + hn <=> Oxidized plastocyanin + Reduced ferredoxin (R09542, EC 1.97.1.12). Catalysed by photosystem I P700 chlorophyll a apoprotein A1: psaA (71712422), 126608287, 126608292; photosystem I P700 chlorophyll a apoprotein A2: psaB (71712421), LOC126608288 (126608288), LOC126608293 (126608293); photosystem I iron-sulfur center: psaC (71712493).

Other genes on the map:
  psbB (71712456): photosystem II CP47 chlorophyll apoprotein [K02704]
  126606423: photosystem II CP47 reaction center protein [K02704]
  psbC (71712415): photosystem II CP43 chlorophyll apoprotein [K02705]
  126608291: LOW QUALITY PROTEIN: photosystem II CP43 reaction center protein-like [K02705]
  psbE (71712444): photosystem II cytochrome b559 alpha subunit [K02707]
  psbF (71712443): photosystem II cytochrome b559 beta subunit [K02708]
  psbH (71712459): photosystem II phosphoprotein [K02709]
  psbI (71712395): photosystem II protein I [K02710]
  psbJ (71712442): photosystem II protein J [K02711]
  psbK (71712394): photosystem II protein K [K02712]
  psbM (71712409): photosystem II protein M [K02714]
  126589615: oxygen-evolving enhancer protein 1, chloroplastic-like [K02716]
  126603961: oxygen-evolving enhancer protein 1, chloroplastic [K02716]
  126611135: oxygen-evolving enhancer protein 2, chloroplastic-like [K02717]
  126629609: psbP-like protein 1, chloroplastic isoform X1 [K02717]
  126619123: psbP-like protein 1, chloroplastic [K02717]
  126634655: oxygen-evolving enhancer protein 2, chloroplastic-like [K02717]
  126585193: oxygen-evolving enhancer protein 3, chloroplastic-like [K08901]
  126588813: photosynthetic NDH subunit of lumenal location 3, chloroplastic-like [K08901]
  126615925: photosynthetic NDH subunit of lumenal location 3, chloroplastic-like [K08901]
  126595072: photosynthetic NDH subunit of lumenal location 2, chloroplastic-like [K08901]
  126607287: photosynthetic NDH subunit of lumenal location 2, chloroplastic-like isoform X1 [K08901]
  126623213: oxygen-evolving enhancer protein 3-2, chloroplastic-like [K08901]
  126596885: photosynthetic NDH subunit of lumenal location 3, chloroplastic-like [K08901]
  126608421: photosynthetic NDH subunit of lumenal location 3, chloroplastic-like [K08901]
  126586916: photosystem II 10 kDa polypeptide, chloroplastic-like [K03541]
  126623826: photosystem II 10 kDa polypeptide, chloroplastic-like [K03541]
  NPQ4 (126604608): photosystem II 22 kDa protein, chloroplastic-like [K03542]
  126632904: photosystem II 22 kDa protein, chloroplastic-like [K03542]
  psbT (71712457): photosystem II protein T [K02718]
  126585893: photosystem II reaction center W protein, chloroplastic-like [K02721]
  126623451: photosystem II reaction center W protein, chloroplastic-like [K02721]
  126596244: photosystem II core complex proteins psbY, chloroplastic-like [K02723]
  126607706: photosystem II core complex proteins psbY, chloroplastic-like [K02723]
  psbZ (71712417): photosystem II protein Z [K02724]
  126610085: photosystem II repair protein PSB27-H1, chloroplastic-like [K08902]
  126633696: photosystem II repair protein PSB27-H1, chloroplastic-like [K08902]
  126587632: photosystem II reaction center PSB28 protein, chloroplastic-like [K08903]
  126624120: photosystem II reaction center PSB28 protein, chloroplastic-like [K08903]
  LOC126607013 (126607013): photosystem I reaction center subunit II, chloroplastic-like [K02692]
  LOC126596575 (126596575): photosystem I reaction center subunit II, chloroplastic-like [K02692]
  PSAE-2 (126587521): photosystem I reaction center subunit IV B, chloroplastic [K02693]
  126622744: photosystem I reaction center subunit IV B, chloroplastic-like [K02693]
  126587967: photosystem I reaction center subunit III, chloroplastic-like [K02694]
  126622062: photosystem I reaction center subunit III, chloroplastic-like [K02694]
  126616635: photosystem I reaction center subunit V, chloroplastic-like [K08905]
  126591286: photosystem I reaction center subunit V, chloroplastic-like [K08905]
  126583304: photosystem I reaction center subunit VI-2, chloroplastic [K02695]
  126610465: photosystem I reaction center subunit VI-2, chloroplastic-like [K02695]
  psaI (71712438): photosystem I subunit VIII [K02696]
  psaJ (71712449): photosystem I subunit IX [K02697]
  126585873: photosystem I reaction center subunit psaK, chloroplastic isoform X1 [K02698]
  126624008: photosystem I reaction center subunit psaK, chloroplastic-like [K02698]
  126619832: photosystem I reaction center subunit XI, chloroplastic-like [K02699]
  126593596: photosystem I reaction center subunit XI, chloroplastic-like [K02699]
  126617926: photosystem I reaction center subunit N, chloroplastic-like [K02701]
  126603973: photosystem I reaction center subunit N, chloroplastic-like [K02701]
  126614182: photosystem I subunit O-like isoform X1 [K14332]
  126591241: photosystem I subunit O-like [K14332]
  petA (71712441): cytochrome f [K02634]
  LOC126608073 (126608073): cytochrome f [K02634]
  petB (71712460): cytochrome b6 [K02635]
  petD (71712461): cytochrome b6/f complex subunit IV [K02637]
  petG (71712446): cytochrome b6/f complex subunit V [K02640]
  petN (71712408): cytochrome b6/f complex subunit VIII [K03689]
  126604153: plastocyanin [K02638]
  126632462: plastocyanin-like [K02638]
  FDC1 (126597503): ferredoxin C 1, chloroplastic [K02639]
  126615154: ferredoxin, root R-B1-like [K02639]
  126602016: ferredoxin-like [K02639]
  126591381: ferredoxin, root R-B1-like [K02639]
  126632663: ferredoxin, leaf L-A-like [K02639]
  126608200: ferredoxin C 2, chloroplastic-like [K02639]
  126587702: ferredoxin--NADP reductase, root isozyme, chloroplastic-like [K02641; EC 1.18.1.2]
  126604941: ferredoxin--NADP reductase, leaf isozyme, chloroplastic [K02641; EC 1.18.1.2]
  126605108: ferredoxin--NADP reductase, leaf isozyme, chloroplastic-like [K02641; EC 1.18.1.2]
  126624754: ferredoxin--NADP reductase, root isozyme, chloroplastic [K02641; EC 1.18.1.2]
  126620656: cytochrome c6, chloroplastic-like isoform X1 [K08906]
  126588602: ATP synthase epsilon chain, chloroplastic [K02114]
  atpE (71712434): ATP synthase CF1 epsilon subunit [K02114]
  atpB (71712435): ATP synthase CF1 beta subunit [K02112; EC 7.1.2.2, 7.2.2.1]
  126608070: LOW QUALITY PROTEIN: ATP synthase subunit beta, chloroplastic-like [K02112; EC 7.1.2.2, 7.2.2.1]
  126627431: ATP synthase gamma chain, chloroplastic-like [K02115]
  ATPC1 (126586355): ATP synthase gamma chain, chloroplastic [K02115]
  126588315: ATP synthase gamma chain, chloroplastic-like [K02115]
  126623879: ATP synthase gamma chain, chloroplastic-like [K02115]
  atpA (71712399): ATP synthase CF1 alpha subunit [K02111; EC 7.1.2.2, 7.2.2.1]
  LOC126608069 (126608069): ATP synthase subunit alpha, chloroplastic [K02111; EC 7.1.2.2, 7.2.2.1]
  126587563: ATP synthase subunit delta, chloroplastic-like [K02113]
  126633807: uncharacterized protein LOC126633807 [K02113]
  126624312: ATP synthase subunit delta, chloroplastic-like [K02113]
  PDE334 (126601727): ATP synthase subunit b', chloroplastic [K02109]
  126602118: putative ATP synthase protein YMF19 [K02109]
  atp8 (73938924): ATP synthase F0 subunit 8 [K02109]
  atpF (71712400): ATP synthase CF0 subunit I [K02109]
  atpH (71712401): ATP synthase CF0 subunit III [K02110]
  atpI (71712402): ATP synthase CF0 subunit IV [K02108]
  126608074: ATP synthase subunit a, chloroplastic [K02108]

Compounds on the reference map, across all species:
H2O; ATP; NADPH; NADP+; Oxygen; ADP; Orthophosphate; Manganese; H+; Plastoquinone; Plastoquinol

Modules complete in this genome:
  F-type ATPase, prokaryotes and chloroplasts (M00157)
  Photosystem II (M00161)
  Photosystem I (M00163)

Related pathways:
  Photosynthesis - antenna proteins; Carbon fixation by Calvin cycle
